One subsystem of AGORA2 Prevotella oris F0302, a genome-scale metabolic model of Prevotella oris F0302, version 2.01: 195 reactions.
Reactions are grouped by the subsystem they have in other AGORA2 strains.

1. meso-2,6-Diaminoheptanedioate diffusion extracellular to periplasm
   meso-2,6-Diaminoheptanedioate [extracellular] <=> meso-2,6-Diaminoheptanedioate [periplasm]

2. meso-2,6-Diaminoheptanedioate transport via proton symport, reversible, periplasmatic
   meso-2,6-Diaminoheptanedioate [periplasm] + H+ [periplasm] <=> meso-2,6-Diaminoheptanedioate [cytoplasm] + H+ [cytoplasm]

3. 7-Aminoclonazepam diffusion extracellular to periplasm
   7-Aminoclonazepam [extracellular] <=> 7-Aminoclonazepam [periplasm]

4. 7-Aminoclonazepam transport, reversible, hypothetical reaction, periplasmatic
   7-Aminoclonazepam [periplasm] <=> 7-Aminoclonazepam [cytoplasm]

5. acetate diffusion extracellular to periplasm
   Acetate [extracellular] <=> Acetate [periplasm]

6. acetate transporter, periplasmatic
   Acetate [periplasm] <=> Acetate [cytoplasm]

7. Adenosine diffusion extracellular to periplasm
   Adenosine [extracellular] <=> Adenosine [periplasm]

8. Adenosine Transport Cnt3, periplasmatic
   Adenosine [periplasm] + H+ [periplasm] <=> Adenosine [cytoplasm] + H+ [cytoplasm]

9. Adenosylcobalamin diffusion extracellular to periplasm
   Adenosylcobalamin [extracellular] <=> Adenosylcobalamin [periplasm]

10. Adenosylcobalamin transport via ABC system, periplasmatic
   Adenosylcobalamin [periplasm] + ATP [cytoplasm] + H2O [cytoplasm] => Adenosylcobalamin [cytoplasm] + ADP [cytoplasm] + H+ [cytoplasm] + phosphate [cytoplasm]

11. 7-Amino Nitrozepam diffusion extracellular to periplasm
   7-Amino Nitrozepam [extracellular] <=> 7-Amino Nitrozepam [periplasm]

12. 7-Amino Nitrozepam transport, reversible, hypothetical reaction, periplasmatic
   7-Amino Nitrozepam [periplasm] <=> 7-Amino Nitrozepam [cytoplasm]

13. Arabinotriose diffusion extracellular to periplasm
   Arabinotriose [extracellular] <=> Arabinotriose [periplasm]

14. L-arabinose diffusion extracellular to periplasm
   L-arabinose [extracellular] <=> L-arabinose [periplasm]

15. L-arabinose transport via ABC system, periplasmatic, EC 3.6.3.17
   L-arabinose [periplasm] + ATP [cytoplasm] + H2O [cytoplasm] => ADP [cytoplasm] + L-arabinose [cytoplasm] + H+ [cytoplasm] + phosphate [cytoplasm]

16. L-arginine diffusion extracellular to periplasm
   L-arginine [extracellular] <=> L-arginine [periplasm]

17. L arginine transport in via proton symport, periplasmatic
   L-arginine [periplasm] + H+ [periplasm] => L-arginine [cytoplasm] + H+ [cytoplasm]

18. Brivudine diffusion extracellular to periplasm
   Brivudine [extracellular] <=> Brivudine [periplasm]

19. Brivudine transport in via proton symport, periplasmatic
   Brivudine [periplasm] + H+ [periplasm] => Brivudine [cytoplasm] + H+ [cytoplasm]

20. (E)-5-(2-Bromovinyl)Uracil export, periplasmatic
   (E)-5-(2-Bromovinyl)Uracil [cytoplasm] => (E)-5-(2-Bromovinyl)Uracil [periplasm]

21. (E)-5-(2-Bromovinyl)Uracil diffusion extracellular to periplasm
   (E)-5-(2-Bromovinyl)Uracil [extracellular] <=> (E)-5-(2-Bromovinyl)Uracil [periplasm]

22. calcium(2+) diffusion extracellular to periplasm, EC 3.6.3.8
   calcium(2+) [extracellular] <=> calcium(2+) [periplasm]

23. Calcium transport via proton antiport, irreversible, periplasmatic
   calcium(2+) [periplasm] + H+ [cytoplasm] => calcium(2+) [cytoplasm] + H+ [periplasm]

24. Cob(I)alamin diffusion extracellular to periplasm
   Cob(I)alamin [extracellular] <=> Cob(I)alamin [periplasm]

25. Cob(1)alamin transport via ABC system, periplasmatic, EC 3.6.3.33
   ATP [cytoplasm] + Cob(I)alamin [periplasm] + H2O [cytoplasm] => ADP [cytoplasm] + Cob(I)alamin [cytoplasm] + H+ [cytoplasm] + phosphate [cytoplasm]

26. Cob(II)alamin diffusion extracellular to periplasm
   Cob(II)alamin [extracellular] <=> Cob(II)alamin [periplasm]

27. Cob(II)alamin transport via ABC system, periplasmatic
   ATP [cytoplasm] + Cob(II)alamin [periplasm] + H2O [cytoplasm] => ADP [cytoplasm] + Cob(II)alamin [cytoplasm] + H+ [cytoplasm] + phosphate [cytoplasm]

28. cadmium transport out via ABC system, periplasmatic
   ATP [cytoplasm] + Cadmium [cytoplasm] + H2O [cytoplasm] => ADP [cytoplasm] + Cadmium [periplasm] + H+ [cytoplasm] + phosphate [cytoplasm]

29. Cadmium diffusion extracellular to periplasm
   Cadmium [extracellular] <=> Cadmium [periplasm]

30. cellobiose diffusion extracellular to periplasm
   cellobiose [extracellular] <=> cellobiose [periplasm]

31. Cellobiose transport via ATP transporter, periplasmatic
   ATP [cytoplasm] + cellobiose [periplasm] + H2O [cytoplasm] => ADP [cytoplasm] + cellobiose [cytoplasm] + H+ [cytoplasm] + phosphate [cytoplasm]

32. Chloramphenicol diffusion extracellular to periplasm
   Chloramphenicol [extracellular] <=> Chloramphenicol [periplasm]

33. Chloramphenicol transport, reversible, hypothetical reaction, periplasmatic
   Chloramphenicol [periplasm] <=> Chloramphenicol [cytoplasm]

34. Chloride diffusion extracellular to periplasm
   Chloride [extracellular] <=> Chloride [periplasm]

35. Major Facilitator(MFS) TCDB:2.A.1.14.6, periplasmatic
   Chloride [periplasm] <=> Chloride [cytoplasm]

36. carbon dioxide diffusion extracellular to periplasm
   CO2 [extracellular] <=> CO2 [periplasm]

37. CO2 Transporter via Diffusion, periplasmatic
   CO2 [periplasm] <=> CO2 [cytoplasm]

38. Co2+ diffusion extracellular to periplasm
   Co2+ [extracellular] <=> Co2+ [periplasm]

39. cobalt transport in/out via permease (no H+), periplasmatic
   Co2+ [cytoplasm] <=> Co2+ [periplasm]

40. chromate transport out via proton antiport, periplasmatic
   chromate [cytoplasm] + H+ [periplasm] <=> chromate [periplasm] + H+ [cytoplasm]

41. chromate diffusion extracellular to periplasm
   chromate [extracellular] <=> chromate [periplasm]

42. Cu2+ diffusion extracellular to periplasm
   Cu2+ [extracellular] <=> Cu2+ [periplasm]

43. Copper transport via ABC system, periplasmatic
   ATP [cytoplasm] + Cu2+ [periplasm] + H2O [cytoplasm] => ADP [cytoplasm] + Cu2+ [cytoplasm] + H+ [cytoplasm] + phosphate [cytoplasm]

44. Copper export via ATPase, periplasmatic
   ATP [cytoplasm] + Cu2+ [cytoplasm] + H2O [cytoplasm] => ADP [cytoplasm] + Cu2+ [periplasm] + H+ [cytoplasm] + phosphate [cytoplasm]

45. Cytidine diffusion extracellular to periplasm
   Cytidine [extracellular] <=> Cytidine [periplasm]

46. Cytidine Transport in via Proton Symport, Reversible, periplasmatic
   Cytidine [periplasm] + H+ [periplasm] <=> Cytidine [cytoplasm] + H+ [cytoplasm]

47. Clonazepam diffusion extracellular to periplasm
   Clonazepam [extracellular] <=> Clonazepam [periplasm]

48. Clonazepam transport, reversible, hypothetical reaction, periplasmatic
   Clonazepam [periplasm] <=> Clonazepam [cytoplasm]

49. 2-deoxyadenosine diffusion extracellular to periplasm
   2-deoxyadenosine [extracellular] <=> 2-deoxyadenosine [periplasm]

50. deoxyadenosine transport in via proton symport reversible, periplasmatic
   2-deoxyadenosine [periplasm] + H+ [periplasm] <=> 2-deoxyadenosine [cytoplasm] + H+ [cytoplasm]

51. Deoxycytidine diffusion extracellular to periplasm
   Deoxycytidine [extracellular] <=> Deoxycytidine [periplasm]

52. deoxycytidine transport in via proton symport reversible, periplasmatic
   Deoxycytidine [periplasm] + H+ [periplasm] <=> Deoxycytidine [cytoplasm] + H+ [cytoplasm]

53. Gemcitabine diffusion extracellular to periplasm
   Gemcitabine [extracellular] <=> Gemcitabine [periplasm]

54. Gemcitabine (2,2-difluorodeoxycytidine) Purine nucleoside ABC transporter, periplasmatic
   ATP [cytoplasm] + Gemcitabine [periplasm] + H2O [cytoplasm] => ADP [cytoplasm] + Gemcitabine [cytoplasm] + H+ [cytoplasm] + phosphate [cytoplasm]

55. 2,2-Difluorodeoxyuridine export, periplasmatic
   2,2-Difluorodeoxyuridine [cytoplasm] => 2,2-Difluorodeoxyuridine [periplasm]

56. 2,2-Difluorodeoxyuridine diffusion extracellular to periplasm
   2,2-Difluorodeoxyuridine [extracellular] <=> 2,2-Difluorodeoxyuridine [periplasm]

57. Deoxyguanosine diffusion extracellular to periplasm
   Deoxyguanosine [extracellular] <=> Deoxyguanosine [periplasm]

58. deoxyguanosine transport in via proton symport, periplasmatic
   Deoxyguanosine [periplasm] + H+ [periplasm] => Deoxyguanosine [cytoplasm] + H+ [cytoplasm]

59. Deoxyinosine diffusion extracellular to periplasm
   Deoxyinosine [extracellular] <=> Deoxyinosine [periplasm]

60. deoxyinosine transport in via proton symport, periplasmatic
   Deoxyinosine [periplasm] + H+ [periplasm] => Deoxyinosine [cytoplasm] + H+ [cytoplasm]

61. Deoxyuridine diffusion extracellular to periplasm
   Deoxyuridine [extracellular] <=> Deoxyuridine [periplasm]

62. deoxyuridine transport in via proton symport, periplasmatic
   Deoxyuridine [periplasm] + H+ [periplasm] => Deoxyuridine [cytoplasm] + H+ [cytoplasm]

63. Fe2+ diffusion extracellular to periplasm
   Fe2+ [extracellular] <=> Fe2+ [periplasm]

64. iron (II) transport via ABC system, periplasmatic
   ATP [cytoplasm] + Fe2+ [periplasm] + H2O [cytoplasm] => ADP [cytoplasm] + Fe2+ [cytoplasm] + H+ [cytoplasm] + phosphate [cytoplasm]

65. Fe3+ diffusion extracellular to periplasm
   Fe3+ [extracellular] <=> Fe3+ [periplasm]

66. iron (III) transport via ABC system, periplasmatic, EC 3.6.3.30
   ATP [cytoplasm] + Fe3+ [periplasm] + H2O [cytoplasm] => ADP [cytoplasm] + Fe3+ [cytoplasm] + H+ [cytoplasm] + phosphate [cytoplasm]

67. Folate diffusion extracellular to periplasm
   Folate [extracellular] <=> Folate [periplasm]

68. FOLt, periplasmatic
   Folate [periplasm] + H+ [periplasm] <=> Folate [cytoplasm] + H+ [cytoplasm]

69. Formate diffusion extracellular to periplasm
   Formate [extracellular] <=> Formate [periplasm]

70. formate transport via diffusion, periplasmatic
   Formate [periplasm] <=> Formate [cytoplasm]

71. D-Fructose diffusion extracellular to periplasm
   D-Fructose [extracellular] <=> D-Fructose [periplasm]

72. Fumarate diffusion extracellular to periplasm
   Fumarate [extracellular] <=> Fumarate [periplasm]

73. fumarate irreversible transport via symport, periplasmatic
   Fumarate [periplasm] + H+ [periplasm] => Fumarate [cytoplasm] + H+ [cytoplasm]

74. galactitol diffusion extracellular to periplasm
   galactitol [extracellular] <=> galactitol [periplasm]

75. Galactitol transport via PEP:Pyr PTS, periplasmatic
   galactitol [periplasm] + Phosphoenolpyruvate [cytoplasm] => Galactitol 1-phosphate [cytoplasm] + Pyruvate [cytoplasm]

76. galacturonate transport in via proton symport, periplasmatic
   D-Galacturonate [cytoplasm] + H+ [cytoplasm] <=> D-Galacturonate [periplasm] + H+ [periplasm]

77. D-Galacturonate diffusion extracellular to periplasm
   D-Galacturonate [extracellular] <=> D-Galacturonate [periplasm]

78. D-Galactose diffusion extracellular to periplasm
   D-Galactose [extracellular] <=> D-Galactose [periplasm]

79. D-glucuronate diffusion extracellular to periplasm
   D-glucuronate [extracellular] <=> D-glucuronate [periplasm]

80. glucuronate transport in via proton symport, periplasmatic
   D-glucuronate [periplasm] + H+ [periplasm] <=> D-glucuronate [cytoplasm] + H+ [cytoplasm]

81. D-glucose diffusion extracellular to periplasm
   D-glucose [extracellular] <=> D-glucose [periplasm]

82. D-glucose transport via ABC system, periplasmatic, EC 3.6.3.17
   ATP [cytoplasm] + D-glucose [periplasm] + H2O [cytoplasm] => ADP [cytoplasm] + D-glucose [cytoplasm] + H+ [cytoplasm] + phosphate [cytoplasm]

83. L-glutamate diffusion extracellular to periplasm
   L-glutamate [extracellular] <=> L-glutamate [periplasm]

84. Major Facilitator (Mfs) Tcdb:2.A.18.6.3, periplasmatic
   L-glutamate [periplasm] + Sodium [periplasm] => L-glutamate [cytoplasm] + Sodium [cytoplasm]

85. Glycerol 3-phosphate diffusion extracellular to periplasm
   Glycerol 3-phosphate [extracellular] <=> Glycerol 3-phosphate [periplasm]

86. glycerol-3-phosphate transport in via proton symport irreversible, periplasmatic
   Glycerol 3-phosphate [periplasm] + H+ [periplasm] => Glycerol 3-phosphate [cytoplasm] + H+ [cytoplasm]

87. Glycerol diffusion extracellular to periplasm
   Glycerol [extracellular] <=> Glycerol [periplasm]

88. Glycerol Transport via Channel, periplasmatic
   Glycerol [cytoplasm] <=> Glycerol [periplasm]

89. Guanosine diffusion extracellular to periplasm
   Guanosine [extracellular] <=> Guanosine [periplasm]

90. Guanosine Transport in via Proton Symport Reversible, periplasmatic
   Guanosine [periplasm] + H+ [periplasm] <=> Guanosine [cytoplasm] + H+ [cytoplasm]

91. Oxidized glutathione diffusion extracellular to periplasm
   Oxidized glutathione [extracellular] <=> Oxidized glutathione [periplasm]

92. oxidized glutathione irreversible uniport, periplasmatic
   Oxidized glutathione [periplasm] => Oxidized glutathione [cytoplasm]

93. Water diffusion extracellular to periplasm
   H2O [extracellular] <=> H2O [periplasm]

94. H2O Transport via Diffusion, periplasmatic
   H2O [periplasm] <=> H2O [cytoplasm]

95. Hydrogen sulfide diffusion extracellular to periplasm
   Hydrogen sulfide [extracellular] <=> Hydrogen sulfide [periplasm]

96. h2s transport (diffusion), periplasmatic
   Hydrogen sulfide [periplasm] <=> Hydrogen sulfide [cytoplasm]

97. Mercury (Hg+2) ABC transporter, periplasmatic
   ATP [cytoplasm] + H2O [cytoplasm] + Hg2+ [cytoplasm] => ADP [cytoplasm] + H+ [cytoplasm] + Hg2+ [periplasm] + phosphate [cytoplasm]

98. Hg2+ diffusion extracellular to periplasm
   Hg2+ [extracellular] <=> Hg2+ [periplasm]

99. L-histidine diffusion extracellular to periplasm
   L-histidine [extracellular] <=> L-histidine [periplasm]

100. L-histidine transport via ABC system, periplasmatic, EC 3.6.3.21
   ATP [cytoplasm] + H2O [cytoplasm] + L-histidine [periplasm] => ADP [cytoplasm] + H+ [cytoplasm] + L-histidine [cytoplasm] + phosphate [cytoplasm]

101. Hypoxanthine diffusion extracellular to periplasm
   Hypoxanthine [extracellular] <=> Hypoxanthine [periplasm]

102. Hypoxanthine transport irreversible, periplasmatic
   Hypoxanthine [periplasm] => Hypoxanthine [cytoplasm]

103. proton diffusion extracellular to periplasm
   H+ [extracellular] <=> H+ [periplasm]

104. L-isoleucine diffusion extracellular to periplasm
   L-isoleucine [extracellular] <=> L-isoleucine [periplasm]

105. L-isoleucine transport via ABC system, periplasmatic
   ATP [cytoplasm] + H2O [cytoplasm] + L-isoleucine [periplasm] => ADP [cytoplasm] + H+ [cytoplasm] + L-isoleucine [cytoplasm] + phosphate [cytoplasm]

106. Inosine diffusion extracellular to periplasm
   Inosine [extracellular] <=> Inosine [periplasm]

107. Inosine Transport in via Proton Symport, Reversible, periplasmatic
   H+ [periplasm] + Inosine [periplasm] <=> H+ [cytoplasm] + Inosine [cytoplasm]

108. potassium diffusion extracellular to periplasm
   potassium [extracellular] <=> potassium [periplasm]

109. potassium transport via uniport reversible (facilitated diffusion), periplasmatic
   potassium [periplasm] <=> potassium [cytoplasm]

110. potassium proton antiporter irreversible, periplasmatic
   H+ [periplasm] + potassium [cytoplasm] => H+ [cytoplasm] + potassium [periplasm]

111. Lactulose diffusion extracellular to periplasm
   Lactulose [extracellular] <=> Lactulose [periplasm]

112. L-lactate diffusion extracellular to periplasm
   L-lactate [extracellular] <=> L-lactate [periplasm]

113. L-Lactate Reversible Transport via Proton Symport, periplasmatic
   H+ [periplasm] + L-lactate [periplasm] <=> H+ [cytoplasm] + L-lactate [cytoplasm]

114. Lactose diffusion extracellular to periplasm
   Lactose [extracellular] <=> Lactose [periplasm]

115. lactose transport via ABC system (import), periplasmatic
   ATP [cytoplasm] + H2O [cytoplasm] + Lactose [periplasm] => ADP [cytoplasm] + H+ [cytoplasm] + Lactose [cytoplasm] + phosphate [cytoplasm]

116. L-leucine diffusion extracellular to periplasm
   L-leucine [extracellular] <=> L-leucine [periplasm]

117. L-leucine transport via ABC system, periplasmatic
   ATP [cytoplasm] + H2O [cytoplasm] + L-leucine [periplasm] => ADP [cytoplasm] + H+ [cytoplasm] + L-leucine [cytoplasm] + phosphate [cytoplasm]

118. L-lysine diffusion extracellular to periplasm
   L-lysine [extracellular] <=> L-lysine [periplasm]

119. L-lysine transport out via proton antiport reversible, periplasmatic
   H+ [periplasm] + L-lysine [cytoplasm] <=> H+ [cytoplasm] + L-lysine [periplasm]

120. D-Mannose diffusion extracellular to periplasm
   D-Mannose [extracellular] <=> D-Mannose [periplasm]

121. mannose transport via ABC transporter, periplasmatic
   ATP [cytoplasm] + H2O [cytoplasm] + D-Mannose [periplasm] => ADP [cytoplasm] + H+ [cytoplasm] + D-Mannose [cytoplasm] + phosphate [cytoplasm]

122. L-methionine diffusion extracellular to periplasm
   L-methionine [extracellular] <=> L-methionine [periplasm]

123. L-methionine reversible transport via proton symport, periplasmatic
   H+ [periplasm] + L-methionine [periplasm] <=> H+ [cytoplasm] + L-methionine [cytoplasm]

124. magnesium diffusion extracellular to periplasm
   magnesium [extracellular] <=> magnesium [periplasm]

125. magnesium transport via ABC system, periplasmatic
   ATP [cytoplasm] + H2O [cytoplasm] + magnesium [periplasm] => ADP [cytoplasm] + H+ [cytoplasm] + magnesium [cytoplasm] + phosphate [cytoplasm]

126. Mn2+ diffusion extracellular to periplasm
   Mn2+ [extracellular] <=> Mn2+ [periplasm]

127. manganese transport in via proton symport, periplasmatic
   H+ [periplasm] + Mn2+ [periplasm] => H+ [cytoplasm] + Mn2+ [cytoplasm]

128. Menaquinone 7 diffusion extracellular to periplasm
   Menaquinone 7 [extracellular] <=> Menaquinone 7 [periplasm]

129. Menaquinone secretion (menaquinone 7), periplasmatic
   Menaquinone 7 [periplasm] => Menaquinone 7 [cytoplasm]

130. Sodium diffusion extracellular to periplasm
   Sodium [extracellular] <=> Sodium [periplasm]

131. Nicotinic acid transport by proton symport reversible, periplasmatic
   H+ [cytoplasm] + Nicotinate [cytoplasm] <=> H+ [periplasm] + Nicotinate [periplasm]

132. Nicotinate diffusion extracellular to periplasm
   Nicotinate [extracellular] <=> Nicotinate [periplasm]

133. Sodium Proton Antiporter (H:Na Is 1:1), periplasmatic
   H+ [periplasm] + Sodium [cytoplasm] <=> H+ [cytoplasm] + Sodium [periplasm]

134. Nitrosochloramphenicol diffusion extracellular to periplasm
   Nitrosochloramphenicol [extracellular] <=> Nitrosochloramphenicol [periplasm]

135. Nitrosochloramphenicol transport, reversible, hypothetical reaction, periplasmatic
   Nitrosochloramphenicol [periplasm] <=> Nitrosochloramphenicol [cytoplasm]

136. Transport of Ammonium ion, periplasmatic
   Ammonium [periplasm] <=> Ammonium [cytoplasm]

137. Ammonium diffusion extracellular to periplasm
   Ammonium [extracellular] <=> Ammonium [periplasm]

138. Nitrazepam, Benzalin, Neozepam diffusion extracellular to periplasm
   Nitrazepam, Benzalin, Neozepam [extracellular] <=> Nitrazepam, Benzalin, Neozepam [periplasm]

139. Nitrazepam transport, reversible, hypothetical reaction, periplasmatic
   Nitrazepam, Benzalin, Neozepam [periplasm] <=> Nitrazepam, Benzalin, Neozepam [cytoplasm]

140. O2 transport in via diffusion, periplasmatic
   O2 [periplasm] => O2 [cytoplasm]

141. O2 diffusion extracellular to periplasm
   O2 [extracellular] <=> O2 [periplasm]

142. octadecanoate (n-C18:0) diffusion extracellular to periplasm
   octadecanoate (n-C18:0) [extracellular] <=> octadecanoate (n-C18:0) [periplasm]

143. Octadecanoate transport via proton symport, periplasmatic
   H+ [periplasm] + octadecanoate (n-C18:0) [periplasm] => H+ [cytoplasm] + octadecanoate (n-C18:0) [cytoplasm]

144. Lead diffusion extracellular to periplasm
   Lead [extracellular] <=> Lead [periplasm]

145. Lead (Pb+2) ABC transporter, periplasmatic
   ATP [cytoplasm] + H2O [cytoplasm] + Lead [cytoplasm] => ADP [cytoplasm] + H+ [cytoplasm] + Lead [periplasm] + phosphate [cytoplasm]

146. Protoheme diffusion extracellular to periplasm
   Protoheme [extracellular] <=> Protoheme [periplasm]

147. Heme transport via ABC system, periplasmatic
   ATP [cytoplasm] + H2O [cytoplasm] + Protoheme [periplasm] => ADP [cytoplasm] + H+ [cytoplasm] + Protoheme [cytoplasm] + phosphate [cytoplasm]

148. Phosphate Transport In/Out via Three Na+ Symporter, periplasmatic
   3 Sodium [periplasm] + phosphate [periplasm] <=> 3 Sodium [cytoplasm] + phosphate [cytoplasm]

149. hydrogenphosphate diffusion extracellular to periplasm
   phosphate [extracellular] <=> phosphate [periplasm]

150. L-proline diffusion extracellular to periplasm
   L-proline [extracellular] <=> L-proline [periplasm]

151. L-Proline Reversible Transport via Proton Symport, periplasmatic
   H+ [periplasm] + L-proline [periplasm] <=> H+ [cytoplasm] + L-proline [cytoplasm]

152. Putrescine diffusion extracellular to periplasm
   Putrescine [extracellular] <=> Putrescine [periplasm]

153. putrescine transport in via proton symport, periplasmatic
   H+ [periplasm] + Putrescine [periplasm] => H+ [cytoplasm] + Putrescine [cytoplasm]

154. R406 diffusion extracellular to periplasm
   R406 [extracellular] <=> R406 [periplasm]

155. R788 (Fostamatinib) diffusion extracellular to periplasm
   R788 (Fostamatinib) [extracellular] <=> R788 (Fostamatinib) [periplasm]

156. Raffinose diffusion extracellular to periplasm
   Raffinose [extracellular] <=> Raffinose [periplasm]

157. raffinose transport via ABC system (import), periplasmatic
   ATP [cytoplasm] + H2O [cytoplasm] + Raffinose [periplasm] => ADP [cytoplasm] + H+ [cytoplasm] + phosphate [cytoplasm] + Raffinose [cytoplasm]

158. L-Rhamnose diffusion extracellular to periplasm
   L-Rhamnose [extracellular] <=> L-Rhamnose [periplasm]

159. L-rhamnose transport via proton symport, periplasmatic
   H+ [periplasm] + L-Rhamnose [periplasm] <=> H+ [cytoplasm] + L-Rhamnose [cytoplasm]

160. Salicin diffusion extracellular to periplasm
   Salicin [extracellular] <=> Salicin [periplasm]

161. salicin transport via PEP:Pyr PTS, periplasmatic
   Phosphoenolpyruvate [cytoplasm] + Salicin [periplasm] => Pyruvate [cytoplasm] + Salicin 6-phosphate [cytoplasm]

162. L-serine diffusion extracellular to periplasm
   L-serine [extracellular] <=> L-serine [periplasm]

163. L-serine reversible transport via proton symport, periplasmatic
   H+ [periplasm] + L-serine [periplasm] <=> H+ [cytoplasm] + L-serine [cytoplasm]

164. Siroheme diffusion extracellular to periplasm
   Siroheme [extracellular] <=> Siroheme [periplasm]

165. Siroheme transport via ABC system, periplasmatic
   ATP [cytoplasm] + H2O [cytoplasm] + Siroheme [periplasm] => ADP [cytoplasm] + H+ [cytoplasm] + phosphate [cytoplasm] + Siroheme [cytoplasm]

166. sulfate diffusion extracellular to periplasm
   sulfate [extracellular] <=> sulfate [periplasm]

167. sulfate transport in via proton symport, periplasmatic
   H+ [periplasm] + sulfate [periplasm] <=> H+ [cytoplasm] + sulfate [cytoplasm]

168. Spermidine diffusion extracellular to periplasm
   Spermidine [extracellular] <=> Spermidine [periplasm]

169. spermidine transport via ABC system, periplasmatic, EC 3.6.3.31
   ATP [cytoplasm] + H2O [cytoplasm] + Spermidine [periplasm] => ADP [cytoplasm] + H+ [cytoplasm] + phosphate [cytoplasm] + Spermidine [cytoplasm]

170. Sorivudine diffusion extracellular to periplasm
   Sorivudine [extracellular] <=> Sorivudine [periplasm]

171. Sorivudine transport in via proton symport, periplasmatic
   H+ [periplasm] + Sorivudine [periplasm] => H+ [cytoplasm] + Sorivudine [cytoplasm]

172. Succinate diffusion extracellular to periplasm
   Succinate [extracellular] <=> Succinate [periplasm]

173. succinate transport via proton symport, periplasmatic
   H+ [periplasm] + Succinate [periplasm] <=> H+ [cytoplasm] + Succinate [cytoplasm]

174. Sucrose diffusion extracellular to periplasm
   Sucrose [extracellular] <=> Sucrose [periplasm]

175. sucrose transport in via proton symport, periplasmatic
   H+ [periplasm] + Sucrose [periplasm] => H+ [cytoplasm] + Sucrose [cytoplasm]

176. Thiamin diffusion extracellular to periplasm
   Thiamin [extracellular] <=> Thiamin [periplasm]

177. Thiamine Transport in via Proton Antiport, periplasmatic
   H+ [cytoplasm] + Thiamin [periplasm] <=> H+ [periplasm] + Thiamin [cytoplasm]

178. L-threonine diffusion extracellular to periplasm
   L-threonine [extracellular] <=> L-threonine [periplasm]

179. L-threonine reversible transport via proton symport, periplasmatic
   H+ [periplasm] + L-threonine [periplasm] <=> H+ [cytoplasm] + L-threonine [cytoplasm]

180. Thymidine diffusion extracellular to periplasm
   Thymidine [extracellular] <=> Thymidine [periplasm]

181. Thymidine Transport in via Proton Symport Reversible, periplasmatic
   H+ [periplasm] + Thymidine [periplasm] <=> H+ [cytoplasm] + Thymidine [cytoplasm]

182. L-tryptophan diffusion extracellular to periplasm
   L-tryptophan [extracellular] <=> L-tryptophan [periplasm]

183. L-tryptophan reversible transport via proton symport, periplasmatic
   H+ [periplasm] + L-tryptophan [periplasm] <=> H+ [cytoplasm] + L-tryptophan [cytoplasm]

184. tetradecanoate (n-C14:0) diffusion extracellular to periplasm
   tetradecanoate (n-C14:0) [extracellular] <=> tetradecanoate (n-C14:0) [periplasm]

185. Tetradecanoate transport via proton symport, periplasmatic
   H+ [periplasm] + tetradecanoate (n-C14:0) [periplasm] => H+ [cytoplasm] + tetradecanoate (n-C14:0) [cytoplasm]

186. uracil diffusion extracellular to periplasm
   uracil [extracellular] <=> uracil [periplasm]

187. uracil transport in via proton symport, periplasmatic
   H+ [periplasm] + uracil [periplasm] => H+ [cytoplasm] + uracil [cytoplasm]

188. Uridine diffusion extracellular to periplasm
   Uridine [extracellular] <=> Uridine [periplasm]

189. Uridine Transport in via Proton Symport Reversible, periplasmatic
   H+ [periplasm] + Uridine [periplasm] <=> H+ [cytoplasm] + Uridine [cytoplasm]

190. L-valine diffusion extracellular to periplasm
   L-valine [extracellular] <=> L-valine [periplasm]

191. L-valine transport via ABC system, periplasmatic
   ATP [cytoplasm] + H2O [cytoplasm] + L-valine [periplasm] => ADP [cytoplasm] + H+ [cytoplasm] + phosphate [cytoplasm] + L-valine [cytoplasm]

192. aldehydo-D-xylose diffusion extracellular to periplasm
   aldehydo-D-xylose [extracellular] <=> aldehydo-D-xylose [periplasm]

193. D-xylose transport via ABC system, periplasmatic
   ATP [cytoplasm] + H2O [cytoplasm] + aldehydo-D-xylose [periplasm] => ADP [cytoplasm] + H+ [cytoplasm] + phosphate [cytoplasm] + aldehydo-D-xylose [cytoplasm]

194. Zinc diffusion extracellular to periplasm
   Zinc [extracellular] <=> Zinc [periplasm]

195. zinc transport via ABC system, periplasmatic, EC 3.6.3.5
   ATP [cytoplasm] + H2O [cytoplasm] + Zinc [periplasm] => ADP [cytoplasm] + H+ [cytoplasm] + phosphate [cytoplasm] + Zinc [cytoplasm]

Subsystem: Transport, periplasmatic